# Sulfoquinovose metabolism - Comamonas piscis
KEGG pathway cpis00566
Organism: Comamonas piscis (Prokaryotes > Bacteria > Betaproteobacteria > Comamonas)
Derived from the reference map by orthology, which does not show that the pathway is active here.
Only part of this genome's gene assignments is listed here.

## Reactions
  (2R)-3-Sulfolactate <=> 3-Sulfopyruvate. (2R)-3-Sulfolactate + NAD+ <=> 3-Sulfopyruvate + NADH + H+ (R07136, EC 1.1.1.37). Catalysed by malate dehydrogenase: HS961_09370.
